EMBL GEMs Thioploca ingrica: Arginine and proline metabolism
Organism: Thioploca ingrica
33 reactions and 25 genes.
The model file names no subsystems; reactions are grouped by the subsystem or pathway that their identifiers have in BiGG, VMH, KEGG or MetaCyc, so a group may be only a fragment of its pathway.

- N2-Acetyl-L-ornithine + H2O => Acetate + Ornithine in the cytosol. Acetylornithine deacetylase (EC 3.5.1.16), encoded by WP_045477031.1.
- Carbamoyl phosphate + Ornithine <=> L-Citrulline + H+ + Phosphate in the cytosol. Ornithine carbamoyltransferase (EC 2.1.3.3), encoded by WP_045472938.1.
- L-Aspartate + ATP + L-Citrulline => AMP + N(omega)-(L-Arginino)succinate + H+ + Diphosphate in the cytosol. Argininosuccinate synthase (EC 6.3.4.5), encoded by WP_045478373.1.
- N(omega)-(L-Arginino)succinate <=> L-Arginine + Fumarate in the cytosol. Argininosuccinate lyase (EC 4.3.2.1), encoded by WP_045473019.1.
- L-Arginine + H+ => Agmatine + CO2 in the cytosol. Arginine decarboxylase (EC 4.1.1.19), encoded by WP_045477047.1.
- Agmatine + H2O => Putrescine + Urea in the cytosol. Agmatinase (EC 3.5.3.11), no gene assigned.
- 2-Oxoglutarate + Putrescine => 4-Aminobutanal + L-Glutamate in the cytosol. Putrescine Transaminase (EC 2.6.1.82), encoded by WP_045471853.1.
- 4-Aminobutanal + H2O + NAD+ => 4-Aminobutanoate + 2 H+ + NADH in the cytosol. Aminobutyraldehyde dehydrogenase (EC 1.2.1.3), no gene assigned.
- 4-Aminobutanoate + 2-Oxoglutarate => L-Glutamate + Succinic semialdehyde in the cytosol. 4-aminobutyrate transaminase (EC 2.6.1.19), encoded by WP_045472935.1.
- Acetyl-CoA + L-Glutamate => N-Acetyl-L-glutamate + CoA + H+ in the cytosol. N-acetylglutamate synthase (EC 2.3.1.1), encoded by WP_045474080.1 or WP_045477026.1.
- N-Acetyl-L-glutamate + ATP => N-Acetyl-L-glutamyl 5-phosphate + ADP in the cytosol. Acetylglutamate kinase (EC 2.7.2.8), encoded by WP_045472573.1.
- N-Acetyl-L-glutamate 5-semialdehyde + NADP+ + Phosphate <=> N-Acetyl-L-glutamyl 5-phosphate + H+ + NADPH in the cytosol. N-acetyl-g-glutamyl-phosphate reductase (EC 1.2.1.38), encoded by WP_045478063.1.
- N2-Acetyl-L-ornithine + 2-Oxoglutarate <=> N-Acetyl-L-glutamate 5-semialdehyde + L-Glutamate in the cytosol. Acetylornithine transaminase (EC 2.6.1.11), encoded by WP_045472935.1.
- N-Acetyl-L-glutamate 5-semialdehyde + H2O => Acetate + L-Glutamate 5-semialdehyde in the cytosol. N-acetylornithine deacetylase, encoded by WP_045477031.1.
- L-Glutamate 5-semialdehyde => 1-Pyrroline-5-carboxylate + H+ + H2O in the cytosol. L-glutamate 5-semialdehyde dehydratase (spontaneous), spontaneous (no gene).
- 1-Pyrroline-5-carboxylate + 2 H+ + NADPH => NADP+ + L-Proline in the cytosol. Pyrroline-5-carboxylate reductase (EC 1.5.1.2), encoded by WP_045471452.1.
- ATP + L-Glutamate => ADP + L-Glutamate 5-phosphate in the cytosol. Glutamate 5-kinase (EC 2.7.2.11), encoded by WP_045475292.1.
- L-Glutamate 5-phosphate + H+ + NADPH => L-Glutamate 5-semialdehyde + NADP+ + Phosphate in the cytosol. Glutamate-5-semialdehyde dehydrogenase (EC 1.2.1.41), encoded by WP_045475374.1.
- L-Glutamate + 2-keto-4-methylthiobutyrate => 2-Oxoglutarate + L-Methionine in the cytosol. 2-keto-4-methylthiobutyrate transamination (EC 2.6.1.5, 2.6.1.57), encoded by WP_045472869.1.
- 2-Oxoglutarate + Ornithine => L-Glutamate + L-Glutamate 5-semialdehyde in the cytosol. Ornithine transaminase (EC 2.6.1.13), encoded by WP_045471853.1 or WP_045472935.1.
- H2O + NAD+ + Succinic semialdehyde => 2 H+ + NADH + Succinate in the cytosol. Succinate-semialdehyde dehydrogenase (NAD) (EC 1.2.1.24), encoded by WP_045474187.1.
- H2O + NADP+ + Succinic semialdehyde => 2 H+ + NADPH + Succinate in the cytosol. Succinate-semialdehyde dehydrogenase (NADP) (EC 1.2.1.79), encoded by WP_045474187.1.
- S-Adenosylmethioninamine + Putrescine => 5-Methylthioadenosine + H+ + Spermidine in the cytosol. Spermidine synthase (EC 2.5.1.16), encoded by WP_045476794.1 or WP_045477928.1.
- 5-Methylthioadenosine + Phosphate => Adenine + 5-Methylthio-5-deoxy-D-ribose 1-phosphate in the cytosol. 5  methylthioadenosine phosphorylase (EC 2.4.2.28), encoded by WP_045471797.1.
- 5-Methylthio-5-deoxy-D-ribose 1-phosphate <=> 5-Methylthio-5-deoxy-D-ribulose 1-phosphate in the cytosol. 5-methylthioribose-1-phosphate isomerase (EC 5.3.1.23), encoded by WP_045473984.1.
- 5-Methylthio-5-deoxy-D-ribulose 1-phosphate => H2O + 2,3-diketo-5-methylthio-1-phosphopentane in the cytosol. 5-Methylthio-5-deoxy-D-ribulose 1-phosphate dehydratase (EC 4.2.1.109), no gene assigned.
- 3 H2O + 2 NAD+ + 2,3-diketo-5-methylthio-1-phosphopentane => Formate + 4 H+ + 2 NADH + Phosphate + 2-keto-4-methylthiobutyrate in the cytosol. 2,3-diketo-5-methylthio-1-phosphopentane degradation reaction, no gene assigned.
- ATP + Reduced glutathione + Spermidine => ADP + Glutathionylspermidine + H+ + Phosphate in the cytosol. Glutathionylspermidine synthetase (EC 6.3.1.8, 6.3.1.9), encoded by WP_045477780.1.
- Glutathionylspermidine + H2O => Reduced glutathione + Spermidine in the cytosol. Glutathionylspermidine amidase (EC 3.5.1.-, 3.5.1.78), encoded by WP_045477780.1.
- S-Adenosyl-L-methionine + H+ => S-Adenosylmethioninamine + CO2 in the cytosol. Adenosylmethionine decarboxylase (EC 4.1.1.50), encoded by WP_045478250.1.
- H2O + L-Prolinylglycine => Glycine + L-Proline in the cytosol. Aminopeptidase (pro-gly), encoded by WP_045473965.1.
- L-Arginine + H+ => Agmatine + CO2 in the periplasm. Arginine decarboxylase (EC 4.1.1.19), encoded by WP_045477047.1.
- 2 ATP + L-Glutamine + H2O + Bicarbonate => 2 ADP + Carbamoyl phosphate + L-Glutamate + 2 H+ + Phosphate in the cytosol. Carbamoyl-phosphate synthase (glutamine-hydrolysing) (EC 6.3.5.5), encoded by WP_045472923.1 or WP_045472926.1 or (WP_045472923.1 and WP_045472926.1).